Ribosome - Atta cephalotes (leaf cutting ant)
KEGG pathway acep03010
Organism: Atta cephalotes (leaf cutting ant) (Eukaryotes > Animals > Insects > Hymenoptera)
Genes are placed on KEGG's reference pathway by orthology. The organism may not use every step.
Class: Genetic Information Processing > Translation

Genes
- RpL17 (105617013): 60S ribosomal protein L17 isoform X1 [K02880]
- RpL37a (105617065): 60S ribosomal protein L37 [K02922]
- RpL21 (105617216): 60S ribosomal protein L21 [K02889]
- mRpL44 (105617278): 39S ribosomal protein L44, mitochondrial [K17425; EC 3.1.26.-]
- RpL35 (105617391): 60S ribosomal protein L35 [K02918]
- RpS15 (105617413): 40S ribosomal protein S15 [K02958]
- mRpL41 (105617463): 39S ribosomal protein L41, mitochondrial [K17422]
- tko (105617471): 40S ribosomal protein S12, mitochondrial [K02950]
- 105617503: 40S ribosomal protein S19-like [K02966]
- RpL30 (105617556): 60S ribosomal protein L30 [K02908]
- mRpS18B (105617690): 28S ribosomal protein S18b, mitochondrial [K16174]
- RpS26 (105617749): 40S ribosomal protein S26 [K02976]
- RpL35A (105617751): 60S ribosomal protein L35a [K02917]
- mRpL14 (105617790): 39S ribosomal protein L14, mitochondrial [K02874]
- mRpS28 (105617793): 28S ribosomal protein S28, mitochondrial [K17407]
- 105618001: 40S ribosomal protein S3-like [K02985]
- RpS2 (105618052): 40S ribosomal protein S2 [K02981]
- RpS16 (105618090): 40S ribosomal protein S16 [K02960]
- RpS11 (105618110): 40S ribosomal protein S11 [K02949]
- mRpL21 (105618140): 39S ribosomal protein L21, mitochondrial [K02888]
- RpLP2 (105618198): 60S acidic ribosomal protein P2 [K02943]
- RpS12 (105618201): 40S ribosomal protein S12 isoform X1 [K02951]
- mRpS14 (105618221): 28S ribosomal protein S14, mitochondrial [K02954]
- mRpS25 (105618267): probable 28S ribosomal protein S25, mitochondrial [K17404]
- RpS21 (105618296): 40S ribosomal protein S21 [K02971]
- RpS25 (105618359): 40S ribosomal protein S25 isoform X1 [K02975]
- mRpL9 (105618407): 39S ribosomal protein L9, mitochondrial [K02939]
- mRpL10 (105618463): 39S ribosomal protein L10, mitochondrial [K02864]
- mRpL33 (105618614): 39S ribosomal protein L33, mitochondrial [K02913]
- mRpL2 (105618662): 39S ribosomal protein L2, mitochondrial [K02886]
- 105618691: 28S ribosomal protein S36, mitochondrial [K17414]
- RpL13A (105618752): 60S ribosomal protein L13a [K02872]
- mRpS6 (105618757): probable 28S ribosomal protein S6, mitochondrial [K02990]
- mRpS17 (105618760): 28S ribosomal protein S17, mitochondrial [K02961]
- mRpS11 (105618762): 30S ribosomal protein S11, chloroplastic [K02948]
- mRpL49 (105618766): probable 39S ribosomal protein L49, mitochondrial [K17430]
- mRpL18 (105618832): 39S ribosomal protein L18, mitochondrial [K02881]
- RpL23A (105618979): 60S ribosomal protein L23a [K02893]
- 105618997: 40S ribosomal protein S15Aa [K02957]
- RpS17 (105619028): 40S ribosomal protein S17 [K02962]
- RpS6 (105619035): 40S ribosomal protein S6 [K02991]
- 105619263: 28S ribosomal protein S27, mitochondrial-like [K17406]
- mRpS24 (105619506): 28S ribosomal protein S24, mitochondrial [K17403]
- mRpL50 (105619514): 39S ribosomal protein L50, mitochondrial [K17431]
- RpL27 (105619548): 60S ribosomal protein L27 [K02901]
- RpS4 (105619564): 40S ribosomal protein S4 [K02987]
- 105619778: 40S ribosomal protein S2-like [K02981]
- mRpL32 (105619791): 39S ribosomal protein L32, mitochondrial [K02911]
- 105619872: 40S ribosomal protein S10-like [K02947]
- mRpL22 (105619882): 39S ribosomal protein L22, mitochondrial [K02890]
- 105619898: 40S ribosomal protein S28 [K02979]
- mRpS26 (105619962): probable 28S ribosomal protein S26, mitochondrial [K17405]
- RpL18 (105619981): LOW QUALITY PROTEIN: 60S ribosomal protein L18 [K02883]
- mRpL30 (105620020): 39S ribosomal protein L30, mitochondrial [K02907]
- mRpL47 (105620041): 39S ribosomal protein L47, mitochondrial [K17428]
- RpS3A (105620101): 40S ribosomal protein S3a [K02984]
- RpL38 (105620181): 60S ribosomal protein L38 [K02923]
- mRpS21 (105620202): 28S ribosomal protein S21, mitochondrial [K02970]
- mRpL11 (105620238): 39S ribosomal protein L11, mitochondrial [K02867]
- mRpL38 (105620323): 39S ribosomal protein L38, mitochondrial [K17419]
- RpS5a (105620337): 40S ribosomal protein S5 [K02989]
- RpL14 (105620411): 60S ribosomal protein L14-like [K02875]
- RpL31 (105620414): 60S ribosomal protein L31 [K02910]
- 105620474: 40S ribosomal protein S19a-like isoform X1 [K02966]
- mRpL51 (105620632): 39S ribosomal protein L51, mitochondrial [K17432]
- 105620696: 60S ribosomal protein L11 [K02868]
- 105620697: 60S ribosomal protein L11-like [K02868]
- mRpS18C (105620780): 28S ribosomal protein S18c, mitochondrial [K02963]
- RpL19 (105620865): 60S ribosomal protein L19 [K02885]
- mRpL34 (105620875): 39S ribosomal protein L34, mitochondrial [K02914]
- mRpL15 (105620987): 39S ribosomal protein L15, mitochondrial [K02876]
- RpS13 (105621064): 40S ribosomal protein S13-like [K02953]
- 105621069: 40S ribosomal protein S13 [K02953]
- 105621119: 40S ribosomal protein S7-like [K02993]
- mRpL42 (105621170): 39S ribosomal protein L42, mitochondrial [K17423]
- RpLP0 (105621252): 60S acidic ribosomal protein P0 [K02941]
- RpL28 (105621400): 60S ribosomal protein L28 isoform X1 [K02903]
- mRpL52 (105621508): 39S ribosomal protein L52, mitochondrial [K17433]
- RpL13 (105621517): 60S ribosomal protein L13 [K02873]
- mRpL37 (105621554): 39S ribosomal protein L37, mitochondrial [K17418]
- mRpS33 (105621646): 28S ribosomal protein S33, mitochondrial [K17411]
- 105621709: 60S ribosomal protein L22-like [K02891]
- mRpL39 (105621867): 39S ribosomal protein L39, mitochondrial [K17420]
- RpS9 (105621878): 40S ribosomal protein S9 [K02997]
- mRpL23 (105621887): 39S ribosomal protein L23, mitochondrial [K02892]
- mRpL1 (105622017): 39S ribosomal protein L1, mitochondrial [K02863]
- RpS8 (105622018): 40S ribosomal protein S8 [K02995]
- mRpS18A (105622075): 28S ribosomal protein S18a, mitochondrial [K02963]
- mRpL55 (105622159): 39S ribosomal protein L55, mitochondrial [K17436]
- RpL24 (105622537): 60S ribosomal protein L24 isoform X1 [K02896]
- mRpL13 (105622587): 39S ribosomal protein L13, mitochondrial [K02871]
- RpL32 (105622688): 60S ribosomal protein L32 [K02912]
- mRpS5 (105622713): 28S ribosomal protein S5, mitochondrial [K02988]
- RpS30 (105622738): uncharacterized protein LOC105622738 [K02983]
- mRpL53 (105622831): 39S ribosomal protein L53, mitochondrial [K17434]
- RpS20 (105622958): 40S ribosomal protein S20 [K02969]
- RpL37A (105623012): 60S ribosomal protein L37a [K02921]
- RpS23 (105623026): 40S ribosomal protein S23 [K02973]
- mRpS9 (105623218): 28S ribosomal protein S9, mitochondrial [K02996]
- RpL23 (105623284): 60S ribosomal protein L23 [K02894]
- RpS29 (105623359): 40S ribosomal protein S29 [K02980]
- mRpS22 (105623428): 28S ribosomal protein S22, mitochondrial [K17401]
- mRpS16 (105623772): probable 28S ribosomal protein S16, mitochondrial [K02959]
- mRpS35 (105623893): 28S ribosomal protein S35, mitochondrial [K17413]
- mRpS23 (105623953): 28S ribosomal protein S23, mitochondrial [K17402]
- RpS27A (105624028): ubiquitin-40S ribosomal protein S27a [K02977]
- RpL10 (105624032): 60S ribosomal protein L10 [K02866]
- mRpL16 (105624190): 39S ribosomal protein L16, mitochondrial [K02878]
- bonsai (105624227): 28S ribosomal protein S15, mitochondrial [K02956]
- RpL12 (105624246): 60S ribosomal protein L12 [K02870]
- RpS18 (105624254): 40S ribosomal protein S18 isoform X1 [K02964]
- RpLP1 (105624268): 60S acidic ribosomal protein P1 [K02942]
- mRpS34 (105624319): uncharacterized protein LOC105624319 [K17412]
- mRpL43 (105624502): 39S ribosomal protein L43, mitochondrial [K17424]
- RpL10Ab (105624614): 60S ribosomal protein L10a [K02865]
- sta (105624622): 40S ribosomal protein SA [K02998]
- RpL8 (105624837): 60S ribosomal protein L8 [K02938]
- RpL26 (105624910): 60S ribosomal protein L26 [K02898]
- 105625074: guanine nucleotide-binding protein subunit beta-like protein [K14753]
- mRpL4 (105625130): 39S ribosomal protein L4, mitochondrial [K02926]
- 105625224: 40S ribosomal protein S28-like [K02979]
- RpL18A (105625288): 60S ribosomal protein L18a [K02882]
- mRpS2 (105625298): 28S ribosomal protein S2, mitochondrial [K02967]
- mRpL28 (105625328): 39S ribosomal protein L28, mitochondrial [K02902]
- mRpL48 (105625473): uncharacterized protein LOC105625473 [K17429]
- RpL24-like (105625569): probable ribosome biogenesis protein RLP24 [K02896]
- mRpS30 (105625615): 28S ribosomal protein S30, mitochondrial [K17409]
- mRpL24 (105625632): probable 39S ribosomal protein L24, mitochondrial [K02895]
- RpL36A (105625646): 60S ribosomal protein L44 isoform X1 [K02929]
- RpS24 (105625880): 40S ribosomal protein S24 [K02974]
- Rps14 (105625929): 40S ribosomal protein S14 [K02955]
- RpL15 (105625998): 60S ribosomal protein L15 [K02877]
- mRpL45 (105626021): probable 39S ribosomal protein L45, mitochondrial [K17426]
- RpL40 (105626023): ubiquitin-60S ribosomal protein L40 [K02927]
- RpL6 (105626089): 60S ribosomal protein L6 [K02934]
- RpL7 (105626091): 60S ribosomal protein L7 [K02937]
- mRpS31 (105626109): 28S ribosomal protein S31, mitochondrial [K17410]
- RpL4 (105626225): 60S ribosomal protein L4 [K02930]
- mRpL19 (105626235): 39S ribosomal protein L19, mitochondrial-like [K02884]
- RpL36 (105626252): 60S ribosomal protein L36 [K02920]
- mRpS29 (105626322): 28S ribosomal protein S29, mitochondrial [K17408]
- mRpL17 (105626357): 39S ribosomal protein L17, mitochondrial [K02879]
- mRpL40 (105626462): 39S ribosomal protein L40, mitochondrial [K17421]
- mRpL35 (105626654): 39S ribosomal protein L35, mitochondrial [K02916]
- RpL9 (105626718): 60S ribosomal protein L9 [K02940]
- RpS7 (105626757): 40S ribosomal protein S7 [K02993]
- RpL29 (105626760): 60S ribosomal protein L29-1 [K02905]
- mRpL12 (105626784): 39S ribosomal protein L12, mitochondrial [K02935]
- RpL3 (105626889): 60S ribosomal protein L3 [K02925]
- RpL7A (105626944): 60S ribosomal protein L7a [K02936]
- RpS3 (105627115): 40S ribosomal protein S3-like [K02985]
- RpL27A (105627159): 60S ribosomal protein L27a [K02900]
- mRpS7 (105627431): 28S ribosomal protein S7, mitochondrial [K02992]
- 105627468: 60S ribosomal protein L22-like [K02891]
- mRpL20 (105627496): 39S ribosomal protein L20, mitochondrial [K02887]
- 105627532: 60S ribosomal protein L34-like [K02915]
- mRpL46 (105627681): 39S ribosomal protein L46, mitochondrial [K17427]
- mRpL3 (105627687): 39S ribosomal protein L3, mitochondrial [K02906]
- mRpS10 (105627762): 28S ribosomal protein S10, mitochondrial [K02946]
- mRpL27 (105627811): probable 39S ribosomal protein L27, mitochondrial [K02899]
- RpL5 (105627900): 60S ribosomal protein L5 [K02932]
